# Quorum sensing - Domibacillus sp. DTU_2020_1001157_1_SI_ALB_TIR_016
KEGG pathway dom02024
Organism: Domibacillus sp. DTU_2020_1001157_1_SI_ALB_TIR_016 (Prokaryotes > Bacteria > Bacilli > Domibacillus)
The steps and any description are KEGG's general ones. This genome's genes are matched to them by orthology.
Class: Cellular Processes > Cellular community - prokaryotes

Quorum sensing (QS) is a regulatory system that allows bacteria to share information about cell density and adjust gene expression accordingly. All QS bacteria produce and release chemical signal molecules called autoinducers (AIs) that increase in concentration as a function of cell density. The most commonly studied AIs belong to one of the following three categories: acylated homoserine lactones, also referred to as AI-1, used by Gram-negative bacteria; peptide signals, used by Gram-positive bacteria; and AI-2, used by both Gram-negative and Gram-positive bacteria. QS can be divided into at least 4 steps: production of AIs by the bacterial cell; release of AIs, either actively or passively, into the surrounding environment; recognition of AIs by specific receptors; and leading to changes in gene regulation once they exceed a threshold concentration. The processes controlled by QS include virulence, competence, conjugation, antibiotic production, motility, sporulation, and biofilm formation.

[Interactions and regulation (reference wiring, genes placed by orthology)]
- RRU94_10760 [luxS] is linked to R-THMF (relation type not given).

[Genes]
- RRU94_03230: GTP cyclohydrolase II [K01497; EC 3.5.4.25]
- trpE (RRU94_16375): anthranilate synthase component I [K01657; EC 4.1.3.27]
- RRU94_13490: long-chain-fatty-acid--CoA ligase [K01897; EC 6.2.1.3]
- RRU94_21485: fatty acid--CoA ligase family protein [K01897; EC 6.2.1.3]
- RRU94_05695: ABC transporter ATP-binding protein [K02031]
- RRU94_07785: ABC transporter ATP-binding protein [K02031]
- RRU94_23120: ABC transporter ATP-binding protein [K02031]
- RRU94_05700: dipeptide\/oligopeptide\/nickel ABC transporter ATP-binding protein [K02032]
- RRU94_23115: dipeptide\/oligopeptide\/nickel ABC transporter ATP-binding protein [K02032]
- RRU94_07775: ABC transporter permease [K02033]
- RRU94_23130: ABC transporter permease [K02033]
- RRU94_07780: ABC transporter permease [K02034]
- RRU94_23125: ABC transporter permease subunit [K02034]
- RRU94_07685: ABC transporter substrate-binding protein [K02035]
- RRU94_07770: ABC transporter substrate-binding protein [K02035]
- RRU94_23135: ABC transporter substrate-binding protein [K02035]
- secA2 (RRU94_10720): accessory Sec system translocase SecA2 [K03070; EC 7.4.2.8]
- secA (RRU94_11000): preprotein translocase subunit SecA [K03070; EC 7.4.2.8]
- secE (RRU94_25515): preprotein translocase subunit SecE [K03073]
- secG (RRU94_11295): preprotein translocase subunit SecG [K03075]
- secY (RRU94_25345): preprotein translocase subunit SecY [K03076]
- ffh (RRU94_19750): signal recognition particle protein [K03106; EC 3.6.5.4]
- ftsY (RRU94_19760): fused signal recognition particle receptor [K03110]
- yajC (RRU94_13905): preprotein translocase subunit YajC [K03210]
- spoIIIJ (RRU94_08465): YidC/Oxa1 family membrane protein insertase [K03217]
- yidC (RRU94_16465): YidC/Oxa1 family membrane protein insertase [K03217]
- hfq (RRU94_19185): host factor-I protein [K03666]
- RRU94_00165: PhzF family phenazine biosynthesis protein [K06998; EC 5.3.3.17]
- RRU94_10760: S-ribosylhomocysteine lyase [K07173; EC 4.4.1.21]
- RRU94_23680: sensor histidine kinase [K07680; EC 2.7.13.3]
- spo0A (RRU94_14720): two-component system, response regulator, stage 0 sporulation protein A [K07699]
- RRU94_05320: DMT family transporter [K09936]
- RRU94_05325: DMT family transporter [K09936]
- RRU94_25115: DMT family transporter [K09936]
- RRU94_25125: DMT family transporter [K09936]
- RRU94_21340: ATP-binding cassette domain-containing protein [K10823]
- ribD (RRU94_16275): bifunctional diaminohydroxyphosphoribosylaminopyrimidine deaminase/5-amino-6-(5-phosphoribosylamino)uracil reductase RibD [K11752; EC 3.5.4.26, 1.1.1.193]
- secDF (RRU94_13920): SecD/SecF fusion protein [K12257]
- RRU94_21360: peptide ABC transporter substrate-binding protein [K15580]
- RRU94_21355: ABC transporter permease [K15581]
- RRU94_21350: ABC transporter permease [K15582]
- RRU94_21345: ABC transporter ATP-binding protein [K15583]
